One subsystem of AGORA2 Providencia stuartii MRSN 2154, a genome-scale metabolic model of Providencia stuartii MRSN 2154, version 2.01: 188 reactions and 64 genes (part 1 of 2).
Reactions are grouped by the subsystem they have in other AGORA2 strains.

1. 14-methyl-hexa-decanoyl-ACP[acyl-carrier-protein] transferase, EC 2.3.1.180
   14-methyl-hexa-decanoyl-ACP + CoA <-> acyl carrier protein + fa12coa,Anteiso-C17:0 CoA Anteisoheptadecanoyl-CoA  (cytoplasm)

2. 2-methylbutanoyl-CoA[acyl-carrier-protein] transferase, EC 2.3.1.180
   2-methylbutanoyl-CoA(4-) + acyl carrier protein <-> 2-methylbutanoyl-ACP,2-methylbutyryl-ACP + CoA  (cytoplasm)

3. 15-methyl-hexa-decanoyl-ACP[acyl-carrier-protein] transferase, EC 2.3.1.180
   15-methyl-hexa-decanoyl-ACP + CoA <-> acyl carrier protein + fa11coa, Iso-C17:0 CoA Isoheptadecanoyl-CoA  (cytoplasm)

4. 3-methylbutanoyl-CoA[acyl-carrier-protein] transferase, EC 2.3.1.180
   acyl carrier protein + Isovaleryl-CoA <-> 3-methylbutanoyl-ACP,isovaleryl-ACP + CoA  (cytoplasm)

5. Malonyl CoAacyl carrier protein S malonyltransferase
   acyl carrier protein + Malonyl-CoA -> CoA + Malonyl-[acyl-carrier protein]  (cytoplasm)

6. hexadecanoyl-ACP[acyl-carrier-protein] transferase, EC 2.3.1.180
   CoA + Palmitoyl-ACP (n-C16:0ACP) <-> acyl carrier protein + Palmitoyl-CoA (n-C16:0CoA)  (cytoplasm)

7. palmitoyl-1-acylglycerol-3-phosphate O-acyltransferase, EC 2.3.1.51
   1-hexadecanoyl-sn-glycerol 3-phosphate + Palmitoyl-CoA (n-C16:0CoA) -> CoA + 1,2-dihexadecanoyl-sn-glycerol 3-phosphate  (cytoplasm)
   Genes: S70_RS10750 or VQ573_RS16420 or VQ573_RS19875 or S70_RS14330

8. CDP-diacylglycerol synthetase (n-C16:0), EC 2.7.7.41
   CTP + H+ + 1,2-dihexadecanoyl-sn-glycerol 3-phosphate -> CDP-1,2-dihexadecanoylglycerol + Diphosphate  (cytoplasm)
   Genes: VQ573_RS19870 or S70_RS10755 or sulA or S70_RS14740 or cdsA

9. Phosphatidylglycerol synthase (n-C16:0), EC 2.7.8.5
   CDP-1,2-dihexadecanoylglycerol + Glycerol 3-phosphate -> CMP + H+ + Phosphatidylglycerophosphate (dihexadecanoyl, n-C16:0)  (cytoplasm)
   Genes: pgsA or S70_RS18260 or S70_RS19645

10. phosphatidylglycerol phosphate phosphatase (n-C16:0), EC 3.1.3.27
   H2O + Phosphatidylglycerophosphate (dihexadecanoyl, n-C16:0) -> Phosphatidylglycerol (dihexadecanoyl, n-C16:0) + phosphate  (cytoplasm)
   Genes: S70_RS00420 or pgpB

11. palmitoyl-cardiolipin synthase, EC 2.7.8.-
   2 Phosphatidylglycerol (dihexadecanoyl, n-C16:0) <-> cardiolipin (tetrahexadecanoyl, n-C16:0) + Glycerol  (cytoplasm)
   Genes: S70_RS00585

12. myristoyl-cardiolipin synthase, EC 2.7.8.-
   2 Phosphatidylglycerol (ditetradecanoyl, n-C14:0) <-> cardiolipin (tetratetradecanoyl, n-C14:0) + Glycerol  (cytoplasm)
   Genes: S70_RS00585

13. stearoyl-cardiolipin synthase, EC 2.7.8.-
   2 Phosphatidylglycerol (dioctadecanoyl, n-C18:0) <-> cardiolipin (tetraoctadecanoyl, n-C18:0) + Glycerol  (cytoplasm)
   Genes: S70_RS00585

14. anteisopentadecanoyl-cardiolipin synthase, EC 2.7.8.-
   2 Phosphatidylglycerol (12-methyl-tetradecanoyl, anteiso-C15) <-> cardiolipin (12-methyl-tetradecanoyl, anteiso-C15) + Glycerol  (cytoplasm)
   Genes: S70_RS00585

15. anteisoheptadecanoyl-cardiolipin synthase, EC 2.7.8.-
   2 Phosphatidylglycerol (14-methyl-hexadecanoyl, anteiso-C17) <-> cardiolipin (14-methyl-hexadecanoyl, anteiso-C17) + Glycerol  (cytoplasm)
   Genes: S70_RS00585

16. isotetradecanoyl-cardiolipin synthase, EC 2.7.8.-
   2 Phosphatidylglycerol (12-methyltridecanoyl, iso-C14) <-> cardiolipin (12-methyl-tridecanoyl, iso-C14) + Glycerol  (cytoplasm)
   Genes: S70_RS00585

17. isopentadecanoyl-cardiolipin synthase, EC 2.7.8.-
   2 Phosphatidylglycerol (13-methyltetradecanoyl, iso-C15) <-> cardiolipin (13-methyl-tetradecanoyl, iso-C15) + Glycerol  (cytoplasm)
   Genes: S70_RS00585

18. isohexadecanoyl-cardiolipin synthase, EC 2.7.8.-
   2 Phosphatidylglycerol (14-methylpentadecanoyl, iso-C16) <-> cardiolipin (14-methyl-pentadecanoyl, iso-C16) + Glycerol  (cytoplasm)
   Genes: S70_RS00585

19. isoheptadecanoyl-cardiolipin synthase, EC 2.7.8.-
   2 Phosphatidylglycerol (15-methyl-hexadecanoyl, iso-C17) <-> cardiolipin (15-methyl-hexadecanoyl, iso-C17) + Glycerol  (cytoplasm)
   Genes: S70_RS00585

20. Phosphatidylserine syntase (n-C16:0), EC 2.7.8.8
   CDP-1,2-dihexadecanoylglycerol + L-serine -> CMP + H+ + phosphatidylserine (dihexadecanoyl, n-C16:0)  (cytoplasm)
   Genes: S70_RS14910

21. Phosphatidylserine decarboxylase (n-C16:0), EC 4.1.1.65
   H+ + phosphatidylserine (dihexadecanoyl, n-C16:0) -> CO2 + phosphatidylethanolamine (dihexadecanoyl, n-C16:0)  (cytoplasm)
   Genes: S70_RS11655 or asd

22. isoheptadecanoyl-1-acylglycerol-3-phosphate O-acyltransferase, EC 2.3.1.51
   1-isoheptadecanoyl-sn-glycerol 3-phosphate (15-methyl-hexadecanoyl, iso-C17) + fa11coa, Iso-C17:0 CoA Isoheptadecanoyl-CoA -> CoA + 1,2-diisoheptadecanoyl-sn-glycerol 3-phosphate (15-methyl-hexadecanoyl, iso-C17)  (cytoplasm)
   Genes: VQ573_RS16420 or VQ573_RS19875 or S70_RS10750 or S70_RS14330

23. isoheptadecanoyl-phosphatidate cytidylyltransferase, EC 2.7.7.41
   CTP + H+ + 1,2-diisoheptadecanoyl-sn-glycerol 3-phosphate (15-methyl-hexadecanoyl, iso-C17) -> CDP-1,2-diisoheptadecanoylglycerol (15-methyl-hexadecanoyl, iso-C17) + Diphosphate  (cytoplasm)
   Genes: S70_RS10755 or VQ573_RS19870 or cdsA or sulA or S70_RS14740

24. isoheptadecanoyl-CDPdiacylglycerolsn-glycerol-3-phosphate 3-phosphatidyltransferase, EC 2.7.8.5
   CDP-1,2-diisoheptadecanoylglycerol (15-methyl-hexadecanoyl, iso-C17) + Glycerol 3-phosphate -> CMP + H+ + Phosphatidylglycerophosphate (15-methyl-hexadecanoyl, iso-C17)  (cytoplasm)
   Genes: S70_RS19645 or pgsA or S70_RS18260

25. isoheptadecanoyl-Phosphatidylglycerophosphate phosphohydrolase, EC 3.1.3.27
   H2O + Phosphatidylglycerophosphate (15-methyl-hexadecanoyl, iso-C17) -> Phosphatidylglycerol (15-methyl-hexadecanoyl, iso-C17) + phosphate  (cytoplasm)
   Genes: pgpB or S70_RS00420

26. isoheptadecanoyl-CDPdiacylglycerol-serine O-phosphatidyltransferase, EC 2.7.8.8
   CDP-1,2-diisoheptadecanoylglycerol (15-methyl-hexadecanoyl, iso-C17) + L-serine -> CMP + H+ + Phosphatidylserine (15-methyl-hexadecanoyl, iso-C17)  (cytoplasm)
   Genes: S70_RS14910

27. isoheptadecanoyl-phosphatidylserine decarboxylase, EC 4.1.1.65
   H+ + Phosphatidylserine (15-methyl-hexadecanoyl, iso-C17) -> CO2 + Phosphatidylethanolamine (15-methyl-hexadecanoyl, iso-C17)  (cytoplasm)
   Genes: S70_RS11655 or asd

28. isoheptadecanoyl-glycerol-3-phosphate O-acyltransferase, EC 2.3.1.15
   Glycerol 3-phosphate + fa11coa, Iso-C17:0 CoA Isoheptadecanoyl-CoA -> 1-isoheptadecanoyl-sn-glycerol 3-phosphate (15-methyl-hexadecanoyl, iso-C17) + CoA  (cytoplasm)
   Genes: S70_RS08220 or plsY or (S70_RS01635 and S70_RS14235)

29. anteisoheptadecanoyl-1-acylglycerol-3-phosphate O-acyltransferase, EC 2.3.1.51
   1-anteisoheptadecanoyl-sn-glycerol 3-phosphate (14-methyl-hexadecanoyl, anteiso-C17) + fa12coa,Anteiso-C17:0 CoA Anteisoheptadecanoyl-CoA -> CoA + 1,2-dianteisoheptadecanoyl-sn-glycerol 3-phosphate (14-methyl-hexadecanoyl, anteiso-C17)  (cytoplasm)
   Genes: S70_RS10750 or VQ573_RS19875 or VQ573_RS16420 or S70_RS14330

30. anteisoheptadecanoyl-phosphatidate cytidylyltransferase, EC 2.7.7.41
   CTP + H+ + 1,2-dianteisoheptadecanoyl-sn-glycerol 3-phosphate (14-methyl-hexadecanoyl, anteiso-C17) -> CDP-1,2-dianteisoheptadecanoylglycerol (14-methyl-hexadecanoyl, anteiso-C17) + Diphosphate  (cytoplasm)
   Genes: S70_RS10755 or VQ573_RS19870 or sulA or cdsA or S70_RS14740

31. anteisoheptadecanoyl-CDPdiacylglycerolsn-glycerol-3-phosphate 3-phosphatidyltransferase, EC 2.7.8.5
   CDP-1,2-dianteisoheptadecanoylglycerol (14-methyl-hexadecanoyl, anteiso-C17) + Glycerol 3-phosphate -> CMP + H+ + Phosphatidylglycerophosphate (14-methyl-hexadecanoyl, anteiso-C17)  (cytoplasm)
   Genes: S70_RS19645 or pgsA or S70_RS18260

32. anteisoheptadecanoyl-Phosphatidylglycerophosphate phosphohydrolase, EC 3.1.3.27
   H2O + Phosphatidylglycerophosphate (14-methyl-hexadecanoyl, anteiso-C17) -> Phosphatidylglycerol (14-methyl-hexadecanoyl, anteiso-C17) + phosphate  (cytoplasm)
   Genes: S70_RS00420 or pgpB

33. anteisoheptadecanoyl-CDPdiacylglycerol-serine O-phosphatidyltransferase, EC 2.7.8.8
   CDP-1,2-dianteisoheptadecanoylglycerol (14-methyl-hexadecanoyl, anteiso-C17) + L-serine -> CMP + H+ + Phosphatidylserine (14-methyl-hexadecanoyl, anteiso-C17)  (cytoplasm)
   Genes: S70_RS14910

34. anteisoheptadecanoyl-phosphatidylserine decarboxylase, EC 4.1.1.65
   H+ + Phosphatidylserine (14-methyl-hexadecanoyl, anteiso-C17) -> CO2 + Phosphatidylethanolamine (14-methyl-hexadecanoyl, anteiso-C17)  (cytoplasm)
   Genes: asd or S70_RS11655

35. anteisoheptadecanoyl-glycerol-3-phosphate O-acyltransferase, EC 2.3.1.15
   fa12coa,Anteiso-C17:0 CoA Anteisoheptadecanoyl-CoA + Glycerol 3-phosphate -> 1-anteisoheptadecanoyl-sn-glycerol 3-phosphate (14-methyl-hexadecanoyl, anteiso-C17) + CoA  (cytoplasm)
   Genes: plsY or S70_RS08220 or (S70_RS01635 and S70_RS14235)

36. N-Acyl-L-amino-acid amidohydrolase
   N-Acyl-L-amino acid + H2O <-> R total + H+ + L-2-Amino acid  (cytoplasm)
   Genes: WP_014656112.1

37. 1,2-Diacyl-3-beta-D-galactosyl-sn-glycerol acylhydrolase
   D-Galactosyldiacylglycerol + 2 H2O <-> Galactosylglycerol + 2 R total + 2 H+  (cytoplasm)
   Genes: WP_014657550.1

38. 6-carboxyhexanoate-CoA ligase, EC 6.2.1.14
   ATP + CoA + Pimelate -> AMP + Pimeloyl-CoA + Diphosphate  (cytoplasm)

39. diacylglycerol kinase (n-C12:0), EC 2.7.1.107
   1,2-Diacyl-sn-glycerol (didodecanoyl, n-C12:0) + ATP -> ADP + H+ + 1,2-didodecanoyl-sn-glycerol 3-phosphate  (cytoplasm)
   Genes: VQ573_RS09850 or VQ573_RS02085 or S70_RS08215

40. CDP-diacylglycerol synthetase (n-C12:0), EC 2.7.7.41
   CTP + H+ + 1,2-didodecanoyl-sn-glycerol 3-phosphate -> CDP-1,2-didodecanoylglycerol + Diphosphate  (cytoplasm)
   Genes: sulA or S70_RS14740 or cdsA or S70_RS10755 or VQ573_RS19870

41. Phosphatidylglycerol synthase (n-C12:0), EC 2.7.8.5
   CDP-1,2-didodecanoylglycerol + Glycerol 3-phosphate -> CMP + H+ + Phosphatidylglycerophosphate (didodecanoyl, n-C12:0)  (cytoplasm)
   Genes: S70_RS19645 or pgsA or S70_RS18260

42. phosphatidylglycerol phosphate phosphatase (n-C14:0), EC 3.1.3.27
   H2O + Phosphatidylglycerophosphate (didodecanoyl, n-C12:0) -> Phosphatidylglycerol (didodecanoyl, n-C12:0) + phosphate  (cytoplasm)
   Genes: pgpB or S70_RS00420

43. Phosphatidylserine syntase (n-C12:0), EC 2.7.8.8
   CDP-1,2-didodecanoylglycerol + L-serine -> CMP + H+ + phosphatidylserine (didodecanoyl, n-C12:0)  (cytoplasm)
   Genes: S70_RS14910

44. Phosphatidylserine decarboxylase (n-C12:0), EC 4.1.1.65
   H+ + phosphatidylserine (didodecanoyl, n-C12:0) -> CO2 + phosphatidylethanolamine (didodecanoyl, n-C12:0)  (cytoplasm)
   Genes: asd or S70_RS11655

45. diacylglycerol kinase (n-C14:0), EC 2.7.1.107
   1,2-Diacyl-sn-glycerol (ditetradecanoyl, n-C14:0) + ATP -> ADP + H+ + 1,2-ditetradecanoyl-sn-glycerol 3-phosphate  (cytoplasm)
   Genes: VQ573_RS09850 or S70_RS08215 or VQ573_RS02085

46. CDP-diacylglycerol synthetase (n-C14:0), EC 2.7.7.41
   CTP + H+ + 1,2-ditetradecanoyl-sn-glycerol 3-phosphate -> CDP-1,2-ditetradecanoylglycerol + Diphosphate  (cytoplasm)
   Genes: S70_RS14740 or sulA or cdsA or VQ573_RS19870 or S70_RS10755

47. Phosphatidylglycerol synthase (n-C14:0), EC 2.7.8.5
   CDP-1,2-ditetradecanoylglycerol + Glycerol 3-phosphate -> CMP + H+ + Phosphatidylglycerophosphate (ditetradecanoyl, n-C14:0)  (cytoplasm)
   Genes: pgsA or S70_RS18260 or S70_RS19645

48. phosphatidylglycerol phosphate phosphatase (n-C14:0), EC 3.1.3.27
   H2O + Phosphatidylglycerophosphate (ditetradecanoyl, n-C14:0) -> Phosphatidylglycerol (ditetradecanoyl, n-C14:0) + phosphate  (cytoplasm)
   Genes: S70_RS00420 or pgpB

49. Phosphatidylserine syntase (n-C14:0), EC 2.7.8.8
   CDP-1,2-ditetradecanoylglycerol + L-serine -> CMP + H+ + phosphatidylserine (ditetradecanoyl, n-C14:0)  (cytoplasm)
   Genes: S70_RS14910

50. Phosphatidylserine decarboxylase (n-C14:0), EC 4.1.1.65
   H+ + phosphatidylserine (ditetradecanoyl, n-C14:0) -> CO2 + phosphatidylethanolamine (ditetradecanoyl, n-C14:0)  (cytoplasm)
   Genes: asd or S70_RS11655

51. diacylglycerol kinase (n-C14:1), EC 2.7.1.107
   1,2-Diacyl-sn-glycerol (ditetradec-7-enoyl, n-C14:1) + ATP -> ADP + H+ + 1,2-ditetradec-7-enoyl-sn-glycerol 3-phosphate  (cytoplasm)
   Genes: VQ573_RS09850 or VQ573_RS02085 or S70_RS08215

52. CDP-diacylglycerol synthetase (n-C14:1), EC 2.7.7.41
   CTP + H+ + 1,2-ditetradec-7-enoyl-sn-glycerol 3-phosphate -> CDP-1,2-ditetradec-7-enoylglycerol + Diphosphate  (cytoplasm)
   Genes: VQ573_RS19870 or S70_RS10755 or S70_RS14740 or sulA or cdsA

53. Phosphatidylglycerol synthase (n-C14:1), EC 2.7.8.5
   CDP-1,2-ditetradec-7-enoylglycerol + Glycerol 3-phosphate -> CMP + H+ + Phosphatidylglycerophosphate (ditetradec-7-enoyl, n-C14:1)  (cytoplasm)
   Genes: pgsA or S70_RS18260 or S70_RS19645

54. phosphatidylglycerol phosphate phosphatase (n-C14:1), EC 3.1.3.27
   H2O + Phosphatidylglycerophosphate (ditetradec-7-enoyl, n-C14:1) -> Phosphatidylglycerol (ditetradec-7-enoyl, n-C14:1) + phosphate  (cytoplasm)
   Genes: S70_RS00420 or pgpB

55. Phosphatidylserine syntase (n-C14:1), EC 2.7.8.8
   CDP-1,2-ditetradec-7-enoylglycerol + L-serine -> CMP + H+ + phosphatidylserine (ditetradec-7-enoyl, n-C14:1)  (cytoplasm)
   Genes: S70_RS14910

56. Phosphatidylserine decarboxylase (n-C14:1), EC 4.1.1.65
   H+ + phosphatidylserine (ditetradec-7-enoyl, n-C14:1) -> CO2 + phosphatidylethanolamine (ditetradec-7-enoyl, n-C14:1)  (cytoplasm)
   Genes: S70_RS11655 or asd

57. diacylglycerol kinase (n-C16:0), EC 2.7.1.107
   1,2-Diacyl-sn-glycerol (dihexadecanoyl, n-C16:0) + ATP -> ADP + H+ + 1,2-dihexadecanoyl-sn-glycerol 3-phosphate  (cytoplasm)
   Genes: S70_RS08215 or VQ573_RS02085 or VQ573_RS09850

58. diacylglycerol kinase (n-C16:1), EC 2.7.1.107
   1,2-Diacyl-sn-glycerol (dihexadec-9-enoyl, n-C16:1) + ATP -> ADP + H+ + 1,2-dihexadec-9-enoyl-sn-glycerol 3-phosphate  (cytoplasm)
   Genes: VQ573_RS09850 or S70_RS08215 or VQ573_RS02085

59. CDP-diacylglycerol synthetase (n-C16:1), EC 2.7.7.41
   CTP + H+ + 1,2-dihexadec-9-enoyl-sn-glycerol 3-phosphate -> CDP-1,2-dihexadec-9-enoylglycerol + Diphosphate  (cytoplasm)
   Genes: S70_RS14740 or sulA or cdsA or VQ573_RS19870 or S70_RS10755

60. Phosphatidylglycerol synthase (n-C16:1), EC 2.7.8.5
   CDP-1,2-dihexadec-9-enoylglycerol + Glycerol 3-phosphate -> CMP + H+ + Phosphatidylglycerophosphate (dihexadec-9-enoyl, n-C16:1)  (cytoplasm)
   Genes: S70_RS18260 or pgsA or S70_RS19645

61. phosphatidylglycerol phosphate phosphatase (n-C16:1), EC 3.1.3.27
   H2O + Phosphatidylglycerophosphate (dihexadec-9-enoyl, n-C16:1) -> Phosphatidylglycerol (dihexadec-9-enoyl, n-C16:1) + phosphate  (cytoplasm)
   Genes: S70_RS00420 or pgpB

62. Phosphatidylserine syntase (n-C16:1), EC 2.7.8.8
   CDP-1,2-dihexadec-9-enoylglycerol + L-serine -> CMP + H+ + phosphatidylserine (dihexadec-9-enoyl, n-C16:1)  (cytoplasm)
   Genes: S70_RS14910

63. Phosphatidylserine decarboxylase (n-C16:1), EC 4.1.1.65
   H+ + phosphatidylserine (dihexadec-9-enoyl, n-C16:1) -> CO2 + phosphatidylethanolamine (dihexadec-9enoyl, n-C16:1)  (cytoplasm)
   Genes: S70_RS11655 or asd

64. diacylglycerol kinase (n-C18:0), EC 2.7.1.107
   1,2-Diacyl-sn-glycerol (dioctadecanoyl, n-C18:0) + ATP -> ADP + H+ + 1,2-dioctadecanoyl-sn-glycerol 3-phosphate  (cytoplasm)
   Genes: VQ573_RS02085 or S70_RS08215 or VQ573_RS09850

65. CDP-diacylglycerol synthetase (n-C18:0), EC 2.7.7.41
   CTP + H+ + 1,2-dioctadecanoyl-sn-glycerol 3-phosphate -> CDP-1,2-dioctadecanoylglycerol + Diphosphate  (cytoplasm)
   Genes: sulA or cdsA or S70_RS14740 or S70_RS10755 or VQ573_RS19870

66. Phosphatidylglycerol synthase (n-C18:0), EC 2.7.8.5
   CDP-1,2-dioctadecanoylglycerol + Glycerol 3-phosphate -> CMP + H+ + Phosphatidylglycerophosphate (dioctadecanoyl, n-C18:0)  (cytoplasm)
   Genes: S70_RS18260 or pgsA or S70_RS19645

67. phosphatidylglycerol phosphate phosphatase (n-C18:0), EC 3.1.3.27
   H2O + Phosphatidylglycerophosphate (dioctadecanoyl, n-C18:0) -> Phosphatidylglycerol (dioctadecanoyl, n-C18:0) + phosphate  (cytoplasm)
   Genes: pgpB or S70_RS00420

68. Phosphatidylserine syntase (n-C18:0), EC 2.7.8.8
   CDP-1,2-dioctadecanoylglycerol + L-serine -> CMP + H+ + phosphatidylserine (dioctadecanoyl, n-C18:0)  (cytoplasm)
   Genes: S70_RS14910

69. Phosphatidylserine decarboxylase (n-C18:0), EC 4.1.1.65
   H+ + phosphatidylserine (dioctadecanoyl, n-C18:0) -> CO2 + phosphatidylethanolamine (dioctadecanoyl, n-C18:0)  (cytoplasm)
   Genes: asd or S70_RS11655

70. diacylglycerol kinase (n-C18:1), EC 2.7.1.107
   1,2-Diacyl-sn-glycerol (dioctadec-11-enoyl, n-C18:1) + ATP -> ADP + H+ + 1,2-dioctadec-11-enoyl-sn-glycerol 3-phosphate  (cytoplasm)
   Genes: VQ573_RS09850 or S70_RS08215 or VQ573_RS02085

71. CDP-diacylglycerol synthetase (n-C18:1), EC 2.7.7.41
   CTP + H+ + 1,2-dioctadec-11-enoyl-sn-glycerol 3-phosphate -> CDP-1,2-dioctadec-11-enoylglycerol + Diphosphate  (cytoplasm)
   Genes: VQ573_RS19870 or S70_RS10755 or sulA or cdsA or S70_RS14740

72. Phosphatidylglycerol synthase (n-C18:1), EC 2.7.8.5
   CDP-1,2-dioctadec-11-enoylglycerol + Glycerol 3-phosphate -> CMP + H+ + Phosphatidylglycerophosphate (dioctadec-11-enoyl, n-C18:1)  (cytoplasm)
   Genes: pgsA or S70_RS18260 or S70_RS19645

73. phosphatidylglycerol phosphate phosphatase (n-C18:1), EC 3.1.3.27
   H2O + Phosphatidylglycerophosphate (dioctadec-11-enoyl, n-C18:1) -> Phosphatidylglycerol (dioctadec-11-enoyl, n-C18:1) + phosphate  (cytoplasm)
   Genes: pgpB or S70_RS00420

74. Phosphatidylserine syntase (n-C18:1), EC 2.7.8.8
   CDP-1,2-dioctadec-11-enoylglycerol + L-serine -> CMP + H+ + phosphatidylserine (dioctadec-11-enoyl, n-C18:1)  (cytoplasm)
   Genes: S70_RS14910

75. Phosphatidylserine decarboxylase (n-C18:1), EC 4.1.1.65
   H+ + phosphatidylserine (dioctadec-11-enoyl, n-C18:1) -> CO2 + phosphatidylethanolamine (dioctadec-11-enoyl, n-C18:1)  (cytoplasm)
   Genes: asd or S70_RS11655

76. Ethanolamine-Phosphate Cytidylyltransferase, EC 2.7.7.14
   (2-Aminoethyl)phosphonate + CTP + H+ -> CMP-2-aminoethylphosphonate + Diphosphate  (cytoplasm)
   Genes: S70_RS15055

77. Glycerophosphodiester Phosphodiesterase (Glycerophosphocholine), EC 3.1.4.2, 3.1.4.46
   sn-Glycero-3-phosphocholine + H2O -> Choline + Glycerol 3-phosphate + H+  (cytoplasm)
   Genes: ugpQ or VQ573_RS09870 or S70_RS00210 or VQ573_RS04540 or S70_RS06215 or S70_RS05785 or glpQ or S70_RS13340

78. Choline dehydrogenase (NADP)
   Choline + NADP+ <-> betaine aldehyde + H+ + NADPH  (cytoplasm)
   Genes: S70_RS00630 or VQ573_RS01715

79. glycerol-3-phosphate acyltransferase (C12:0), EC 2.3.1.15
   Dodecanoyl-ACP (n-C12:0ACP) + Glycerol 3-phosphate -> 1-acyl-sn-glycerol 3-phosphate(2-) + acyl carrier protein  (cytoplasm)
   Genes: S70_RS08220 or plsY or (S70_RS14235 and S70_RS01635)

80. 1-tetradecanoyl-sn-glycerol 3-phosphate O-acyltransferase (n-C12:0), EC 2.3.1.51
   1-acyl-sn-glycerol 3-phosphate(2-) + Dodecanoyl-ACP (n-C12:0ACP) -> acyl carrier protein + 1,2-didodecanoyl-sn-glycerol 3-phosphate  (cytoplasm)
   Genes: S70_RS14330 or S70_RS10750 or VQ573_RS19875 or VQ573_RS16420

81. Lysophospholipase L1 (2-acylglycerophosphotidate, n-C12:0), EC 3.1.1.5
   1-acyl-sn-glycerol 3-phosphate(2-) + H2O -> laurate + Glycerol 3-phosphate + H+  (cytoplasm)
   Genes: S70_RS11625 or pldB

82. glycerol-3-phosphate acyltransferase (C14:0), EC 2.3.1.15
   Glycerol 3-phosphate + Myristoyl-ACP (n-C14:0ACP) -> 1-tetradecanoyl-sn-glycerol 3-phosphate + acyl carrier protein  (cytoplasm)
   Genes: S70_RS08220 or plsY or (S70_RS01635 and S70_RS14235)

83. myristoyl-1-acylglycerol-3-phosphate O-acyltransferase, EC 2.3.1.51
   1-tetradecanoyl-sn-glycerol 3-phosphate + Tetradecanoyl-CoA (n-C14:0CoA) -> CoA + 1,2-ditetradecanoyl-sn-glycerol 3-phosphate  (cytoplasm)
   Genes: S70_RS14330 or VQ573_RS19875 or VQ573_RS16420 or S70_RS10750

84. 1-tetradecanoyl-sn-glycerol 3-phosphate O-acyltransferase (n-C14:0), EC 2.3.1.51
   1-tetradecanoyl-sn-glycerol 3-phosphate + Myristoyl-ACP (n-C14:0ACP) -> acyl carrier protein + 1,2-ditetradecanoyl-sn-glycerol 3-phosphate  (cytoplasm)
   Genes: VQ573_RS16420 or VQ573_RS19875 or S70_RS10750 or S70_RS14330

85. Lysophospholipase L1 (2-acylglycerophosphotidate, n-C14:0), EC 3.1.1.5
   1-tetradecanoyl-sn-glycerol 3-phosphate + H2O -> Glycerol 3-phosphate + H+ + tetradecanoate (n-C14:0)  (cytoplasm)
   Genes: S70_RS11625 or pldB

86. glycerol-3-phosphate acyltransferase (C14:1), EC 2.3.1.15
   Glycerol 3-phosphate + cis-tetradec-7-enoyl-[acyl-carrier protein] (n-C14:1) -> 1-tetradec-7-enoyl-sn-glycerol 3-phosphate + acyl carrier protein  (cytoplasm)
   Genes: S70_RS08220 or plsY or (S70_RS14235 and S70_RS01635)

87. 1-tetradec-7-enoyl-sn-glycerol 3-phosphate O-acyltransferase (n-C14:1), EC 2.3.1.51
   1-tetradec-7-enoyl-sn-glycerol 3-phosphate + cis-tetradec-7-enoyl-[acyl-carrier protein] (n-C14:1) -> acyl carrier protein + 1,2-ditetradec-7-enoyl-sn-glycerol 3-phosphate  (cytoplasm)
   Genes: S70_RS14330 or S70_RS10750 or VQ573_RS16420 or VQ573_RS19875

88. Lysophospholipase L1 (2-acylglycerophosphotidate, n-C14:1), EC 3.1.1.5
   1-tetradec-7-enoyl-sn-glycerol 3-phosphate + H2O -> Glycerol 3-phosphate + H+ + tetradecenoate (n-C14:1)  (cytoplasm)
   Genes: S70_RS11625 or pldB

89. glycerol-3-phosphate acyltransferase (C16:0), EC 2.3.1.15
   Glycerol 3-phosphate + Palmitoyl-ACP (n-C16:0ACP) -> 1-hexadecanoyl-sn-glycerol 3-phosphate + acyl carrier protein  (cytoplasm)
   Genes: plsY or S70_RS08220 or (S70_RS01635 and S70_RS14235)

90. 1-hexadecanoyl-sn-glycerol 3-phosphate O-acyltransferase (n-C16:0), EC 2.3.1.51
   1-hexadecanoyl-sn-glycerol 3-phosphate + Palmitoyl-ACP (n-C16:0ACP) -> acyl carrier protein + 1,2-dihexadecanoyl-sn-glycerol 3-phosphate  (cytoplasm)
   Genes: S70_RS14330 or S70_RS10750 or VQ573_RS19875 or VQ573_RS16420

91. Lysophospholipase L1 (2-acylglycerophosphotidate, n-C16:0), EC 3.1.1.5
   1-hexadecanoyl-sn-glycerol 3-phosphate + H2O -> Glycerol 3-phosphate + H+ + Hexadecanoate (n-C16:0)  (cytoplasm)
   Genes: S70_RS11625 or pldB

92. glycerol-3-phosphate acyltransferase (C16:1), EC 2.3.1.15
   Glycerol 3-phosphate + cis-hexadec-9-enoyl-[acyl-carrier protein] (n-C16:1) -> 1-hexadec-9-enoyl-sn-glycerol 3-phosphate + acyl carrier protein  (cytoplasm)
   Genes: plsY or S70_RS08220 or (S70_RS01635 and S70_RS14235)

93. 1-hexadec-7-enoyl-sn-glycerol 3-phosphate O-acyltransferase (n-C16:1), EC 2.3.1.51
   1-hexadec-9-enoyl-sn-glycerol 3-phosphate + cis-hexadec-9-enoyl-[acyl-carrier protein] (n-C16:1) -> acyl carrier protein + 1,2-dihexadec-9-enoyl-sn-glycerol 3-phosphate  (cytoplasm)
   Genes: S70_RS14330 or S70_RS10750 or VQ573_RS19875 or VQ573_RS16420

94. Lysophospholipase L1 (2-acylglycerophosphotidate, n-C16:1), EC 3.1.1.5
   1-hexadec-9-enoyl-sn-glycerol 3-phosphate + H2O -> Glycerol 3-phosphate + H+ + Hexadecenoate (n-C16:1)  (cytoplasm)
   Genes: S70_RS11625 or pldB

95. glycerol-3-phosphate acyltransferase (C18:0), EC 2.3.1.15
   Glycerol 3-phosphate + Octadecanoyl-ACP (n-C18:0ACP) -> 1-octadecanoyl-sn-glycerol 3-phosphate + acyl carrier protein  (cytoplasm)
   Genes: S70_RS08220 or plsY or (S70_RS01635 and S70_RS14235)

96. stearoyl-1-acylglycerol-3-phosphate O-acyltransferase, EC 2.3.1.51
   1-octadecanoyl-sn-glycerol 3-phosphate + Stearoyl-CoA (n-C18:0CoA) -> CoA + 1,2-dioctadecanoyl-sn-glycerol 3-phosphate  (cytoplasm)
   Genes: VQ573_RS16420 or VQ573_RS19875 or S70_RS10750 or S70_RS14330

97. 1-octadecanoyl-sn-glycerol 3-phosphate O-acyltransferase (n-C18:0), EC 2.3.1.51
   1-octadecanoyl-sn-glycerol 3-phosphate + Octadecanoyl-ACP (n-C18:0ACP) -> acyl carrier protein + 1,2-dioctadecanoyl-sn-glycerol 3-phosphate  (cytoplasm)
   Genes: S70_RS14330 or VQ573_RS19875 or VQ573_RS16420 or S70_RS10750

Subsystem: Glycerophospholipid metabolism